FMN biosynthesis in Plasmodium relictum

Class: Cofactor biosynthesis. Proteins placed by automatic annotation (unreviewed entries).

Other members. Genes: PRELSG_1111500 (A0A1J1H779)
